Chorismate biosynthesis in Pleionea mediterranea

Class: Metabolic intermediate biosynthesis. Proteins placed by automatic annotation (unreviewed entries).

Sub-pathway: chorismate from D-erythrose 4-phosphate and phosphoenolpyruvate
Step 1 of 7: 3-deoxy-7-phosphoheptulonate synthase (EC 2.5.1.54). Genes: C8D97_10668 (A0A316FPS4)
  D-erythrose 4-phosphate + phosphoenolpyruvate + H2O = 7-phospho-2-dehydro-3-deoxy-D-arabino-heptonate + phosphate [RHEA:14717]
Step 2 of 7: 3-dehydroquinate synthase (EC 4.2.3.4). Genes: aroB (C8D97_109101, A0A316FLE5)
  7-phospho-2-dehydro-3-deoxy-D-arabino-heptonate = 3-dehydroquinate + phosphate [RHEA:21968]
Step 3 of 7: 3-dehydroquinate dehydratase (EC 4.2.1.10). Genes: aroQ (C8D97_10215, A0A316GG06)
  3-dehydroquinate = 3-dehydroshikimate + H2O [RHEA:21096]
Step 4 of 7: shikimate dehydrogenase (NADP(+)) (EC 1.1.1.25). Genes: C8D97_10427 (A0A316FW61)
  shikimate + NADP(+) = 3-dehydroshikimate + NADPH + H(+) [RHEA:17737]
Step 5 of 7: shikimate kinase (EC 2.7.1.71). Genes: aroK (C8D97_109102, A0A316FI01)
  shikimate + ATP = 3-phosphoshikimate + ADP + H(+) [RHEA:13121]
Step 6 of 7: 3-phosphoshikimate 1-carboxyvinyltransferase (EC 2.5.1.19). Genes: aroA (C8D97_10612, A0A316FRC1)
  3-phosphoshikimate + phosphoenolpyruvate = 5-O-(1-carboxyvinyl)-3-phosphoshikimate + phosphate [RHEA:21256]
Step 7 of 7: chorismate synthase (EC 4.2.3.5). Genes: aroC (C8D97_10613, A0A316FSN5)
  5-O-(1-carboxyvinyl)-3-phosphoshikimate = chorismate + phosphate [RHEA:21020]
